A KEGG organism pathway
Organism: Weissella jogaejeotgali (Prokaryotes > Bacteria > Bacilli > Weissella)
Genes are placed on KEGG's reference pathway by orthology. The organism may not use every step.
Only part of this genome's gene assignments is listed here.

[Reactions]
  UDP-N-acetyl-alpha-D-glucosamine => UDP-N-acetyl-3-(1-carboxyvinyl)-D-glucosamine. Phosphoenolpyruvate + UDP-N-acetyl-alpha-D-glucosamine <=> UDP-N-acetyl-3-(1-carboxyvinyl)-D-glucosamine + Orthophosphate (R00660, EC 2.5.1.7). Catalysed by UDP-N-acetylglucosamine 1-carboxyvinyltransferase: FOL01_0307.
  UDP-N-acetyl-3-(1-carboxyvinyl)-D-glucosamine => UDP-N-acetylmuramate. UDP-N-acetylmuramate + NAD+ <=> UDP-N-acetyl-3-(1-carboxyvinyl)-D-glucosamine + NADH + H+ (R03191, EC 1.3.1.98). Catalysed by UDP-N-acetylmuramate dehydrogenase: FOL01_0533.
  UDP-N-acetylmuramate => UDP-N-acetylmuramoyl-L-alanine. ATP + UDP-N-acetylmuramate + L-Alanine <=> ADP + Orthophosphate + UDP-N-acetylmuramoyl-L-alanine (R03193, EC 6.3.2.8). Catalysed by UDP-N-acetylmuramate--alanine ligase: FOL01_1013.
  UDP-N-acetylmuramoyl-L-alanine => UDP-N-acetylmuramoyl-L-alanyl-D-glutamate. ATP + UDP-N-acetylmuramoyl-L-alanine + D-Glutamate <=> ADP + Orthophosphate + UDP-N-acetylmuramoyl-L-alanyl-D-glutamate (R02783, EC 6.3.2.9). Catalysed by UDP-N-acetylmuramoylalanine--D-glutamate ligase: FOL01_1414.
  UDP-N-acetylmuramoyl-L-alanyl-gamma-D-glutamyl-L-lysine + D-Alanyl-D-alanine => UDPMurNAc(oyl-L-Ala-D-gamma-Glu-L-Lys-D-Ala-D-Ala). ATP + UDP-N-acetylmuramoyl-L-alanyl-gamma-D-glutamyl-L-lysine + D-Alanyl-D-alanine <=> ADP + Orthophosphate + UDPMurNAc(oyl-L-Ala-D-gamma-Glu-L-Lys-D-Ala-D-Ala) (R04573, EC 6.3.2.10). Catalysed by UDP-N-acetylmuramoyl-tripeptide--D-alanyl-D-alanine ligase: FOL01_0361.
  UDPMurNAc(oyl-L-Ala-D-gamma-Glu-L-Lys-D-Ala-D-Ala) + di-trans,poly-cis-Undecaprenyl phosphate => MurAc(oyl-L-Ala-D-gamma-Glu-L-Lys-D-Ala-D-Ala)-diphospho-undecaprenol. UDPMurNAc(oyl-L-Ala-D-gamma-Glu-L-Lys-D-Ala-D-Ala) + di-trans,poly-cis-Undecaprenyl phosphate <=> UMP + MurAc(oyl-L-Ala-D-gamma-Glu-L-Lys-D-Ala-D-Ala)-diphospho-undecaprenol (R05629, EC 2.7.8.13). Catalysed by phospho-N-acetylmuramoyl-pentapeptide-transferase: FOL01_1415.
  MurAc(oyl-L-Ala-D-gamma-Glu-L-Lys-D-Ala-D-Ala)-diphospho-undecaprenol => Undecaprenyl-diphospho-N-acetylmuramoyl-(N-acetylglucosamine)-L-alanyl-gamma-D-glutamyl-L-lysyl-D-alanyl-D-alanine. MurAc(oyl-L-Ala-D-gamma-Glu-L-Lys-D-Ala-D-Ala)-diphospho-undecaprenol + UDP-N-acetyl-alpha-D-glucosamine <=> Undecaprenyl-diphospho-N-acetylmuramoyl-(N-acetylglucosamine)-L-alanyl-gamma-D-glutamyl-L-lysyl-D-alanyl-D-alanine + UDP (R05662, EC 2.4.1.227). Catalysed by UDP-N-acetylglucosamine--N-acetylmuramyl-(pentapeptide) pyrophosphoryl-undecaprenol N-acetylglucosamine transferase: FOL01_1413.
  Undecaprenyl-diphospho-N-acetylmuramoyl-(N-acetylglucosamine)-L-alanyl-gamma-D-glutamyl-L-lysyl-D-alanyl-D-alanine => Undecaprenyl-diphospho-N-acetylmuramoyl-(N-acetylglucosamine)-L-alanyl-D-isoglutaminyl-L-lysyl-D-alanyl-D-alanine. ATP + Undecaprenyl-diphospho-N-acetylmuramoyl-(N-acetylglucosamine)-L-alanyl-gamma-D-glutamyl-L-lysyl-D-alanyl-D-alanine + Ammonia <=> ADP + Orthophosphate + Undecaprenyl-diphospho-N-acetylmuramoyl-(N-acetylglucosamine)-L-alanyl-D-isoglutaminyl-L-lysyl-D-alanyl-D-alanine (R05030, EC 6.3.5.13). Catalysed by lipid II isoglutaminyl synthase (glutamine-hydrolysing): FOL01_1778; lipid II isoglutaminyl synthase (glutamine-hydrolysing): FOL01_1779.
  Undecaprenyl-diphospho-N-acetylmuramoyl-(N-acetylglucosamine)-L-alanyl-gamma-D-glutamyl-L-lysyl-D-alanyl-D-alanine => Undecaprenyl-diphospho-N-acetylmuramoyl-(N-acetylglucosamine)-L-alanyl-gamma-D-glutamyl-L-lysyl-(L-alanyl)-D-alanyl-D-alanine. L-Alanyl-tRNA + Undecaprenyl-diphospho-N-acetylmuramoyl-(N-acetylglucosamine)-L-alanyl-gamma-D-glutamyl-L-lysyl-D-alanyl-D-alanine <=> tRNA(Ala) + Undecaprenyl-diphospho-N-acetylmuramoyl-(N-acetylglucosamine)-L-alanyl-gamma-D-glutamyl-L-lysyl-(L-alanyl)-D-alanyl-D-alanine (R08779, EC 2.3.2.10). Catalysed by serine/alanine adding enzyme: FOL01_1588.
  UDP-N-acetylmuramoyl-L-alanyl-D-glutamate => UDP-N-acetylmuramoyl-L-alanyl-gamma-D-glutamyl-meso-2,6-diaminopimelate. ATP + UDP-N-acetylmuramoyl-L-alanyl-D-glutamate + meso-2,6-Diaminoheptanedioate <=> ADP + Orthophosphate + UDP-N-acetylmuramoyl-L-alanyl-gamma-D-glutamyl-meso-2,6-diaminopimelate (R02788, EC 6.3.2.13). Catalysed by UDP-N-acetylmuramoyl-L-alanyl-D-glutamate--2,6-diaminopimelate ligase: FOL01_0671.
  UDP-N-acetylmuramoyl-L-alanyl-gamma-D-glutamyl-meso-2,6-diaminopimelate + D-Alanyl-D-alanine => UDP-N-acetylmuramoyl-L-alanyl-D-glutamyl-6-carboxy-L-lysyl-D-alanyl-D-alanine. ATP + UDP-N-acetylmuramoyl-L-alanyl-gamma-D-glutamyl-meso-2,6-diaminopimelate + D-Alanyl-D-alanine <=> ADP + Orthophosphate + UDP-N-acetylmuramoyl-L-alanyl-D-glutamyl-6-carboxy-L-lysyl-D-alanyl-D-alanine (R04617, EC 6.3.2.10). Catalysed by UDP-N-acetylmuramoyl-tripeptide--D-alanyl-D-alanine ligase: FOL01_0361.
  UDP-N-acetylmuramoyl-L-alanyl-D-glutamyl-6-carboxy-L-lysyl-D-alanyl-D-alanine + di-trans,poly-cis-Undecaprenyl phosphate => Undecaprenyl-diphospho-N-acetylmuramoyl-L-alanyl-D-glutamyl-meso-2,6-diaminopimeloyl-D-alanyl-D-alanine. UDP-N-acetylmuramoyl-L-alanyl-D-glutamyl-6-carboxy-L-lysyl-D-alanyl-D-alanine + di-trans,poly-cis-Undecaprenyl phosphate <=> UMP + Undecaprenyl-diphospho-N-acetylmuramoyl-L-alanyl-D-glutamyl-meso-2,6-diaminopimeloyl-D-alanyl-D-alanine (R05630, EC 2.7.8.13). Catalysed by phospho-N-acetylmuramoyl-pentapeptide-transferase: FOL01_1415.
  Undecaprenyl-diphospho-N-acetylmuramoyl-L-alanyl-D-glutamyl-meso-2,6-diaminopimeloyl-D-alanyl-D-alanine => Undecaprenyl-diphospho-N-acetylmuramoyl-(N-acetylglucosamine)-L-alanyl-D-glutamyl-meso-2,6-diaminopimeloyl-D-alanyl-D-alanine. Undecaprenyl-diphospho-N-acetylmuramoyl-L-alanyl-D-glutamyl-meso-2,6-diaminopimeloyl-D-alanyl-D-alanine + UDP-N-acetyl-alpha-D-glucosamine <=> Undecaprenyl-diphospho-N-acetylmuramoyl-(N-acetylglucosamine)-L-alanyl-D-glutamyl-meso-2,6-diaminopimeloyl-D-alanyl-D-alanine + UDP (R05032, EC 2.4.1.227). Catalysed by UDP-N-acetylglucosamine--N-acetylmuramyl-(pentapeptide) pyrophosphoryl-undecaprenol N-acetylglucosamine transferase: FOL01_1413.
  UDP-N-acetyl-3-(1-carboxyvinyl)-D-glucosamine => UDP-N-acetylmuramate. UDP-N-acetylmuramate + NADP+ <=> UDP-N-acetyl-3-(1-carboxyvinyl)-D-glucosamine + NADPH + H+ (R03192, EC 1.3.1.98). Catalysed by UDP-N-acetylmuramate dehydrogenase: FOL01_0533.
  D-Alanine <=> D-Alanyl-D-alanine. ATP + 2 D-Alanine <=> ADP + Orthophosphate + D-Alanyl-D-alanine (R01150, EC 6.3.2.4). Catalysed by D-alanine-D-alanine ligase: FOL01_1492.
  di-trans,poly-cis-Undecaprenol => di-trans,poly-cis-Undecaprenyl phosphate. ATP + di-trans,poly-cis-Undecaprenol <=> ADP + di-trans,poly-cis-Undecaprenyl phosphate (R05626, EC 2.7.1.66). Catalysed by undecaprenol kinase: FOL01_1275.
  trans,trans-Farnesyl diphosphate => di-trans,poly-cis-Undecaprenyl diphosphate. trans,trans-Farnesyl diphosphate + 8 Isopentenyl diphosphate <=> di-trans,poly-cis-Undecaprenyl diphosphate + 8 Diphosphate (R06447, EC 2.5.1.31). Catalysed by undecaprenyl diphosphate synthase: FOL01_0383.
  di-trans,poly-cis-Undecaprenyl diphosphate => di-trans,poly-cis-Undecaprenyl phosphate. di-trans,poly-cis-Undecaprenyl diphosphate + H2O <=> di-trans,poly-cis-Undecaprenyl phosphate + Orthophosphate (R05627, EC 3.6.1.27). Catalysed by undecaprenyl-diphosphatase: FOL01_0405; undecaprenyl-diphosphatase: FOL01_0255.

[Other genes on the map]
  FOL01_0972: Multimodular transpeptidase-transglycosylase / Penicillin-binding protein 1A/1B (PBP1) [K05366; EC 2.4.99.28, 3.4.16.4]
  FOL01_1416: Cell division protein FtsI (Peptidoglycan synthetase) [K08724]
  FOL01_0675: Multimodular transpeptidase-transglycosylase [K12555; EC 2.4.99.28, 3.4.16.4]

This pathway is Peptidoglycan biosynthesis - Weissella jogaejeotgali.
KEGG pathway wjo00550
Class: Metabolism > Glycan biosynthesis and metabolism
